A KEGG organism pathway
Organism: Methyloceanibacter caenitepidi (Prokaryotes > Bacteria > Alphaproteobacteria > Methyloceanibacter)
Projected from a reference pathway through KEGG orthologs, so not all of it need apply to this organism.
Only part of this genome's gene assignments is listed here.

[Genes]
GL4_1574: phospho-N-acetylmuramoyl-pentapeptide-transferase [K01000; EC 2.7.8.13]
GL4_2173: alanine racemase [K01775; EC 5.1.1.1]
GL4_1580: D-alanine-D-alanine ligase [K01921; EC 6.3.2.4]
GL4_1573: UDP-N-acetylmuramoyl-tripeptide--D-alanyl-D-alanine ligase [K01929; EC 6.3.2.10]
GL4_1577: UDP-N-acetylglucosamine--N-acetylmuramyl-(pentapeptide) pyrophosphoryl-undecaprenol N-acetylglucosamine transferase [K02563; EC 2.4.1.227]
GL4_1677: zinc D-Ala-D-Ala dipeptidase [K08641; EC 3.4.13.22]

The pathway described above: Vancomycin resistance - Methyloceanibacter caenitepidi
KEGG pathway mcg01502
Class: Human Diseases > Drug resistance: antimicrobial

Vancomycin (VCM) is a glycopeptide antibiotic agent that inhibits the synthesis of peptidolgycan in the production of bacterial cell walls. It is active in most Gram-positive bacteria and acts by binding to the D-Ala-D-Ala C-terminus of pentapeptide, thus blocking the addition of subunits to the peptidoglycan backbone. The resistance to VCM was first described among enterococci in the late 1980s in Europe. Subsequently, vancomycin-resistant enteococci (VRE) have been observed in many countries. The genes encoding resistance are carried on plasmids that can tranfer themselves from cell to cell and on tranponsons that can jump from plamids to the chromosome. Up to now, at least six resistance operon types are characterized, namely VanA, VanB, VanC, VanD, VanE and VanG. The VanA and VanB operons are detected on plasmids or in the chromosome, whereas the rest are found in the chromosome. In addition, Streptomyces, which is non-pathogenic, non-glycopeptide-producing actinomycete, also shows high-level resistance to VCM. In Streptomyces, novel genes (vanK and vanJ) are characterized with no counterparts found in the resistance clusters of pathogenic bacteria. The expression of vancomycin resistance pathway is induced by the VanS-VanR two component system, and D-Ala-D-Lac or D-Ala-D-Ser dipsipeptides are formed in place of D-Ala-D-Ala dipeptide. Thus, VCM cannot bind to pentadepsipeptide[D-Lac] or pentadepsipeptide[D-Ser]. The D-Ala-D-Lac variation shows high levels of resistance to VCM, especially in VanA type, wheras the D-Ala-D-Ser variation shows low levels of resistance. The modified pepidoglycan can interact with cross-linking enzymes (PBPs), thus cell wall is successfully formed.
